A KEGG organism pathway
Organism: Corynebacterium endometrii (Prokaryotes > Bacteria > Actinomycetota > Corynebacterium)
Derived from the reference map by orthology, which does not show that the pathway is active here.

[Reaction sequence 1 (genes listed for only part of it)]
(1) D-Glucose 1-phosphate => ADP-glucose. ATP + D-Glucose 1-phosphate <=> Diphosphate + ADP-glucose (R00948, EC 2.7.7.27). Catalysed by glucose-1-phosphate adenylyltransferase: glgC1 (CENDO_03150), glgC2 (CENDO_04465).
(2) ADP-glucose => Amylose. Reaction R02421. No gene is listed for this step.
(3) Amylose <=> Starch (R02110, EC 2.4.1.18). Catalysed by 1,4-alpha-glucan branching enzyme: glgB (CENDO_04845).
(4) Starch => Maltodextrin. Starch + n H2O <=> (n+1) Maltodextrin (R11261, EC 3.2.1.68). Catalysed by isoamylase: glgX (CENDO_07455).
(5) Maltodextrin <=> 1-alpha-D-[(1->4)-alpha-D-Glucosyl](n-1)-alpha-D-glucopyranoside. Reaction R01824. No gene is listed for this step.
(6) 1-alpha-D-[(1->4)-alpha-D-Glucosyl](n-1)-alpha-D-glucopyranoside => alpha,alpha-Trehalose. Reaction R11256. No gene is listed for this step.

[Reaction sequence 2]
(1) Starch => D-Glucose 1-phosphate. Starch + Orthophosphate <=> Amylose + D-Glucose 1-phosphate (R02111, EC 2.4.1.1). Catalysed by glycogen phosphorylase: malP (CENDO_07360); 4-alpha-glucanotransferase: malQ (CENDO_08500).
(2) D-Glucose 1-phosphate <=> D-Glucose 6-phosphate (R08639, EC 5.4.2.2). Catalysed by phosphoglucomutase: pgm (CENDO_09310).

[Further reactions]
D-Glucose 1-phosphate => UDP-glucose. UTP + D-Glucose 1-phosphate <=> Diphosphate + UDP-glucose (R00289, EC 2.7.7.9). Catalysed by UTP--glucose-1-phosphate uridylyltransferase: gtaB (CENDO_03740).
D-Glucose => D-Glucose 6-phosphate. ATP + D-Glucose <=> ADP + D-Glucose 6-phosphate (R00299, EC 2.7.1.2). Catalysed by glucokinase: glcK (CENDO_06720), glkA (CENDO_07745).
D-Glucose 6-phosphate <=> D-Fructose 6-phosphate (R00771, EC 5.3.1.9). Catalysed by glucose-6-phosphate isomerase: pgi (CENDO_03600).
UDP-glucose + D-Glucose 6-phosphate => alpha,alpha'-Trehalose 6-phosphate. UDP-glucose + alpha-D-Glucose 6-phosphate <=> UDP + alpha,alpha'-Trehalose 6-phosphate (R02737, EC 2.4.1.15). Catalysed by trehalose 6-phosphate synthase: otsA (CENDO_09660).
alpha,alpha'-Trehalose 6-phosphate => alpha,alpha-Trehalose. alpha,alpha'-Trehalose 6-phosphate + H2O <=> alpha,alpha-Trehalose + Orthophosphate (R02778, EC 3.1.3.12). Catalysed by trehalose 6-phosphate phosphatase: otsB (CENDO_09670).
alpha,alpha-Trehalose => alpha,alpha'-Trehalose 6-phosphate. alpha,alpha-Trehalose + Protein N(pi)-phospho-L-histidine <=> alpha,alpha'-Trehalose 6-phosphate + Protein histidine (R02780, EC 2.7.1.201). Catalysed by sugar PTS system EIIA component: crr (CENDO_06735).
D-Glucose 1-phosphate + ADP-glucose => alpha-Maltose 1-phosphate. ADP-glucose + D-Glucose 1-phosphate <=> ADP + alpha-Maltose 1-phosphate (R11530, EC 2.4.1.342). Catalysed by alpha-maltose-1-phosphate synthase: glgA (CENDO_04460).
alpha-Maltose 1-phosphate => Amylose. alpha-Maltose 1-phosphate + Amylose(n) <=> Orthophosphate + Amylose(n+2) (R09994, EC 2.4.99.16). Catalysed by starch synthase (maltosyl-transferring): glgE (CENDO_04850).
Starch <=> Dextrin + Maltose (R02112, EC 3.2.1.1). Catalysed by maltose alpha-D-glucosyltransferase / alpha-amylase: treS (CENDO_03855).
Maltose <=> alpha,alpha-Trehalose (R01557, EC 5.4.99.16). Catalysed by maltose alpha-D-glucosyltransferase / alpha-amylase: treS.
Maltose => Maltose 6'-phosphate. Protein N(pi)-phospho-L-histidine + Maltose <=> Protein histidine + Maltose 6'-phosphate (R04111, EC 2.7.1.208). Catalysed by sugar PTS system EIIA component: crr.
Maltose => D-Glucose + Amylose. Amylose + n D-Glucose <=> n Maltose (R05196, EC 2.4.1.25). Catalysed by 4-alpha-glucanotransferase: malQ.
Maltose => alpha-Maltose 1-phosphate. ATP + Maltose <=> ADP + alpha-Maltose 1-phosphate (R09945, EC 2.7.1.175). Catalysed by maltokinase: mak (CENDO_03850).
Maltodextrin => Maltose. Maltodextrin + H2O <=> Maltose (R11262, EC 3.2.1.1). Catalysed by maltose alpha-D-glucosyltransferase / alpha-amylase: treS.
Sucrose => D-Glucose + D-Fructose. Sucrose + H2O <=> D-Fructose + D-Glucose (R00801, EC 3.2.1.26). Catalysed by beta-fructofuranosidase: scrB (CENDO_04455).
Sucrose => Sucrose 6-phosphate. Sucrose + Protein N(pi)-phospho-L-histidine <=> Sucrose 6-phosphate + Protein histidine (R00811, EC 2.7.1.211). Catalysed by sucrose PTS system EIIBCA or EIIBC component: CENDO_00395.
Sucrose 6-phosphate => D-Fructose + D-Glucose 6-phosphate. Sucrose 6-phosphate + H2O <=> D-Fructose + D-Glucose 6-phosphate (R03921, EC 3.2.1.26). Catalysed by beta-fructofuranosidase: scrB.

The pathway described above: Starch and sucrose metabolism - Corynebacterium endometrii
KEGG pathway cee00500
Class: Metabolism > Carbohydrate metabolism
